Nonribosomal peptide structures - Rothia aeria
KEGG pathway raj01054
Organism: Rothia aeria (Prokaryotes > Bacteria > Actinomycetota > Rothia)
The steps and any description are KEGG's general ones. This genome's genes are matched to them by orthology.
Class: Metabolism > Metabolism of terpenoids and polyketides

Genes:
  RA11412_2492: aspartate racemase [K01779; EC 5.1.1.13]
